FMN biosynthesis in Campylobacter rectus RM3267

Class: Cofactor biosynthesis. Proteins placed by automatic annotation (unreviewed entries).

Sub-pathway: FMN from riboflavin (ATP route)
Step 1 of 1: riboflavin kinase (EC 2.7.1.26); FAD synthase (EC 2.7.7.2). Genes: ribF (CAMRE0001_0635, B9D1H6)
  riboflavin + ATP = FMN + ADP + H(+) [RHEA:14357]
  FMN + ATP + H(+) = FAD + diphosphate [RHEA:17237]
